Propanoate metabolism in Synechococcus sp. PCC 6312
Subsystem of KBase model GCF_000316685.1, a genome-scale metabolic model of Synechococcus sp. PCC 6312. It holds 5 reactions and 4 genes.
The model file names no subsystems; reactions are grouped by the subsystem or pathway that their identifiers have in BiGG, VMH, KEGG or MetaCyc, so a group may be only a fragment of its pathway.

1. glycerone-phosphate phosphate-lyase (methylglyoxal-forming) (rxn00748_c0), EC 4.2.3.3
   Glycerone-phosphate → Phosphate + 2-Oxopropanal  (cytosol)
   Genes: SYN6312_RS16205
   KEGG R01016

2. ATP:propanoate adenylyltransferase (rxn00986_c0), EC 6.2.1.1, 6.2.1.17
   PPi + Propionyladenylate → ATP + Propionate  (cytosol)
   Genes: SYN6312_RS11770 and SYN6312_RS11785
   KEGG R01354

3. Propanoate:CoA ligase (ADP-forming) (rxn00669_c0), EC 6.2.1.13
   ATP + CoA + Propionate ⇌ ADP + Phosphate + Propionyl-CoA  (cytosol)
   Genes: SYN6312_RS11770 and SYN6312_RS11785
   KEGG R00920

4. ATP:propanoate phosphotransferase (rxn00985_c0), EC 2.7.2.1, 2.7.2.15
   ATP + Propionate ⇌ ADP + Propionyl phosphate  (cytosol)
   Genes: SYN6312_RS12520
   KEGG R01353

5. Propionyladenylate:CoA propionyltransferase (rxn00675_c0), EC 6.2.1.1, 6.2.1.17
   CoA + Propionyladenylate → AMP + H+ + Propionyl-CoA  (cytosol)
   Genes: SYN6312_RS11770 and SYN6312_RS11785
   KEGG R00926

Genes: SYN6312_RS16205, SYN6312_RS11770, SYN6312_RS11785, SYN6312_RS12520